Galactose metabolism in Jiangella aurantiaca

Class: Carbohydrate metabolism. Proteins placed by automatic annotation (unreviewed entries).

Member: UDP-glucose--hexose-1-phosphate uridylyltransferase (EC 2.7.7.12). Genes: galT (E1262_29200, A0A4R4ZYI8)
  alpha-D-galactose 1-phosphate + UDP-alpha-D-glucose = alpha-D-glucose 1-phosphate + UDP-alpha-D-galactose [RHEA:13989]
Member: UDP-glucose 4-epimerase (EC 5.1.3.2). Genes: galE (E1262_29205, A0A4R5A086)
  UDP-alpha-D-glucose = UDP-alpha-D-galactose [RHEA:22168]
